Na+-translocating Fd:NADH oxidoreductase in Abyssalbus ytuae MT3330

Genome GCF_022807975.1 (Bacteroidota); 6 of 6 orthologous groups present.

- RnfA, Na+-translocating ferredoxin:NAD+ oxidoreductase RNF, RnfA subunit (COG4657; EC 7.2.1.2): MQE35_RS17710 (WP_255843092.1, 191 aa)
- RnfB, Na+-translocating ferredoxin:NAD+ oxidoreductase RNF, RnfB subunit (COG2878; EC 7.2.1.2): MQE35_RS17685 (WP_255843084.1, 296 aa)
- RnfC, Na+-translocating ferredoxin:NAD+ oxidoreductase  RNF, RnfC subunit (COG4656; EC 7.2.1.2): MQE35_RS17690 (WP_255843086.1, 442 aa)
- RnfD, Na+-translocating ferredoxin:NAD+ oxidoreductase  RNF, RnfD subunit (COG4658; EC 7.2.1.2): MQE35_RS17695 (WP_255843088.1, 336 aa)
- RnfE, Na+-translocating ferredoxin:NAD+ oxidoreductase  RNF, RnfE subunit (COG4660; EC 7.2.1.2): MQE35_RS17705 (WP_255843091.1, 201 aa)
- RnfG, Na+-translocating ferredoxin:NAD+ oxidoreductase RNF, RnfG subunit (COG4659; EC 7.2.1.2): MQE35_RS01565 (WP_255843878.1, 175 aa), MQE35_RS11935 (WP_255841626.1, 177 aa), MQE35_RS17700 (WP_255843090.1, 197 aa)
